Pentose phosphate pathway in Duganella fentianensis

Class: Carbohydrate degradation. Proteins placed by automatic annotation (unreviewed entries).

Sub-pathway: D-ribose 5-phosphate from D-ribulose 5-phosphate (non-oxidative stage)
Step 1 of 1: ribose-5-phosphate isomerase (EC 5.3.1.6). Genes: rpiA (GTP23_04335, A0A845I0P9)
  aldehydo-D-ribose 5-phosphate = D-ribulose 5-phosphate [RHEA:14657]

Sub-pathway: D-glyceraldehyde 3-phosphate and beta-D-fructose 6-phosphate from D-ribose 5-phosphate and D-xylulose 5-phosphate (non-oxidative stage)
Step 2 of 3: transaldolase (EC 2.2.1.2). Genes: tal (GTP23_04265, A0A845HS48)
  D-sedoheptulose 7-phosphate + D-glyceraldehyde 3-phosphate = D-erythrose 4-phosphate + beta-D-fructose 6-phosphate [RHEA:17053]

Sub-pathway: D-ribulose 5-phosphate from D-glucose 6-phosphate (oxidative stage)
Step 1 of 3: glucose-6-phosphate dehydrogenase (NADP(+)) (EC 1.1.1.49); glucose-6-phosphate dehydrogenase [NAD(P)(+)] (EC 1.1.1.363). Genes: zwf (GTP23_04275, A0A845HZG8)
  D-glucose 6-phosphate + NADP(+) = 6-phospho-D-glucono-1,5-lactone + NADPH + H(+) [RHEA:15841]
